UDP-alpha-D-xylose biosynthesis in Niabella ginsenosidivorans

Class: Nucleotide-sugar biosynthesis. Proteins placed by automatic annotation (unreviewed entries).

Other members. Genes: A8C56_00910 (A0A1A9HWG0)
